Neuroactive ligand signaling - Rhinolophus ferrumequinum (greater horseshoe bat)
KEGG pathway rfq04082
Organism: Rhinolophus ferrumequinum (greater horseshoe bat) (Eukaryotes > Animals > Mammals > Chiroptera)
The steps and any description are KEGG's general ones. This genome's genes are matched to them by orthology.
Class: Environmental Information Processing > Signaling molecules and interaction

Interactions and regulation (reference wiring, genes placed by orthology):
- L-Glutamate is linked to GRM1/GRM5, GRM2 group (GRM2, GRM3, GRM4, GRM6, GRM7, GRM8), GRIN3A group (GRIN3A, GRIN3B, GRIN1, GRIN2A, GRIN2B, GRIN2C, GRIN2D), GRIA1 group (GRIA1, GRIA2, GRIA3, GRIA4), GRIK1 group (GRIK1, GRIK2, GRIK3, GRIK4, GRIK5) and SLC1A1 group (SLC1A1, SLC1A2, SLC1A3, SLC1A6, SLC1A7) (relation type not given).
- GRM1/GRM5 activates GNAQ and GNAS/117015708 [GNAS].
- GNAQ activates PLCB1 group (PLCB1, PLCB4, PLCB2, PLCB3).
- PLCB1 group is linked to PRKCA/PRKCB/PRKCG via Diacylglycerol.
- GNAS/117015708 [GNAS] activates ADCY1 group (ADCY1, ADCY2, ADCY3, ADCY5, ADCY6, ADCY7, ADCY8, ADCY9, ADCY4).
- ADCY1 group is linked to PRKACB/PRKACA via 3',5'-Cyclic AMP.
- GRM2 group activates GNB5 group (GNB5, GNAI1, GNAI3, GNAI2, GNAO1, GNB1, GNB2, GNB3, GNG3, GNG4, GNG5, GNG7, GNG10, GNG11, GNGT1, GNGT2, GNG13, GNG2, GNG12, GNG14, GNB4, GNG8, 117013994 [GNG5]).
- GNB5 group inhibits ADCY2 group (ADCY1, ADCY2, ADCY3, ADCY5, ADCY6, ADCY7, ADCY8, ADCY9, ADCY4, GABRR3, GABRR2, GABRR1).
- Calcium cation/Sodium cation is linked to GRIN3A group (relation type not given).
- Sodium cation is linked to GRIA1 group (relation type not given).
- L-Adrenaline/L-Noradrenaline is linked to ADRA1D/ADRA1B/ADRA1A, ADRB1/ADRB2, ADRA2A/ADRA2B/ADRA2C and SLC6A2 (relation type not given).
- ADRA1D/ADRA1B/ADRA1A activates GNA11/GNAQ.
- GNA11/GNAQ activates PLCB1 group.
- ADRA2A/ADRA2B/ADRA2C activates GNB5 group.
- GNB5 group inhibits ADCY1 group.
- ADRB1/ADRB2 activates GNAS/117015708 [GNAS].
- L-Adrenaline/L-Noradrenaline is linked to SLC18A2/SLC18A1 (relation type not given).
- Sodium cation/Calcium cation is linked to GRIK1 group (relation type not given).
- L-Glutamate is linked to SLC17A8/SLC17A6/SLC17A7 (relation type not given).
- Histamine is linked to HRH1, HRH2 and HRH3 (relation type not given).
- HRH3 activates GNB5 group.
- HRH2 activates GNAS/117015708 [GNAS].
- HRH1 activates GNA11/GNAQ.
- Histamine is linked to SLC18A2/SLC18A1 (relation type not given).
- 4-Aminobutanoate is linked to GABBR1/GABBR2, GABRR3 group (GABRR3, GABRR2, GABRR1, GABRA1, GABRA6, GABRA5, GABRA2, GABRA4, GABRA3, GABRB2, GABRB3, GABRB1, GABRD, GABRE, GABRG2, GABRG3, GABRG1, GABRP, GABRQ) and SLC6A1 group (SLC6A1, SLC6A11, SLC6A12, SLC6A13) (relation type not given).
- GABBR1/GABBR2 activates GNB5 group.
- Glycine is linked to GLRA1/GLRB/GLRA3 and SLC6A9/SLC6A5 (relation type not given).
- Cl- is linked to GLRA1/GLRB/GLRA3 (relation type not given).
- 4-Aminobutanoate is linked to SLC32A1 (relation type not given).
- ATP/ADP/UTP is linked to P2RY1 group (P2RY1, P2RY2, P2RY4, P2RY6, P2RY11) (relation type not given).
- P2RY1 group activates GNA11/GNAQ.
- ATP is linked to P2RY11 (relation type not given).
- P2RY11 activates GNAS/117015708 [GNAS].
- Acetylcholine is linked to CHRM1/CHRM3/CHRM5, CHRM2/CHRM4 and CHRNA3 group (CHRNA3, CHRNA4, CHRNB2, CHRNB4, CHRNA6, 117018979 [CHRNA7]) (relation type not given).
- CHRM2/CHRM4 activates GNB5 group.
- CHRM1/CHRM3/CHRM5 activates GNA11/GNAQ.
- Glycine is linked to SLC32A1 (relation type not given).
- ADP/UDP-glucose is linked to P2RY13/P2RY12/P2RY14 (relation type not given).
- P2RY13/P2RY12/P2RY14 activates GNB5 group.
- ATP is linked to P2RX2 group (P2RX2, P2RX1, P2RX3, P2RX4, P2RX5, P2RX6) (relation type not given).
- ATP is linked to ADORA1/ADORA3 (relation type not given).
- ADORA1/ADORA3 activates GNAS/117015708 [GNAS].
- Adenosine is linked to ADORA2A/ADORA2B (relation type not given).
- ADORA2A/ADORA2B activates GNB5 group.
- Sodium cation/Calcium cation is linked to P2RX2 group (relation type not given).
- ACHE is linked to CHAT via Choline.
- CHAT is linked to SLC18A3 via Acetylcholine.
- Sodium cation/Calcium cation is linked to CHRNA3 group (relation type not given).
- POMC activates MC3R/MC4R.
- MC3R/MC4R activates GNAS/117015708 [GNAS].
- ATP is linked to SLC17A9 (relation type not given).
- Dopamine is linked to DRD1, DRD5, DRD2/DRD3/DRD4 and SLC6A3 (relation type not given).
- DRD1 activates GNAQ.
- DRD2/DRD3/DRD4 activates GNB5 group.
- GNB5 group inhibits ADCY5.
- DRD5 activates GNAL/GNAS/117015708 [GNAS].
- GNAL/GNAS/117015708 [GNAS] activates ADCY5.
- ADCY5 is linked to PRKACB/PRKACA via 3',5'-Cyclic AMP.
- Dopamine is linked to SLC18A2/SLC18A1 (relation type not given).
- AGRP inhibits MC3R/MC4R.
- POMC activates OGFR group (OGFR, OGFRL1, OPRD1, OPRK1, OPRL1, OPRM1).
- OGFR group activates GNB5 group.
- PDYN activates OGFR group.
- PENK activates OGFR group.
- PNOC activates OGFR group.
- TAC4/TAC1 activates TACR1.
- TACR1 activates GNA11/GNAQ.
- Serotonin is linked to HTR2A/HTR2B/HTR2C, HTR4/HTR6/HTR7, HTR1B group (HTR1B, HTR1E, HTR1A, HTR1D, HTR1F, HTR5A, 117026009 [HTR5]), HTR3B and SLC6A4 (relation type not given).
- HTR1B group activates GNB5 group.
- HTR4/HTR6/HTR7 activates GNAS/117015708 [GNAS].
- HTR2A/HTR2B/HTR2C activates GNA11/GNAQ.
- TAC1 activates TACR2.
- TACR2 activates GNA11/GNAQ.
- TAC3 activates TACR3.
- TACR3 activates GNA11/GNAQ.
- Sodium cation is linked to HTR3B (relation type not given).
- Serotonin is linked to SLC18A2/SLC18A1 (relation type not given).

Genes:
- CHAT (117035757): choline O-acetyltransferase [K00623; EC 2.3.1.6]
- ACHE (117024936): acetylcholinesterase isoform X1 [K01049; EC 3.1.1.7]
- PRKCA (117012818): protein kinase C alpha type isoform X1 [K02677; EC 2.7.11.13]
- CHRM1 (117030679): muscarinic acetylcholine receptor M1 [K04129]
- CHRM2 (117018247): muscarinic acetylcholine receptor M2 [K04130]
- CHRM3 (117018403): muscarinic acetylcholine receptor M3 [K04131]
- CHRM4 (117031267): muscarinic acetylcholine receptor M4 [K04132]
- CHRM5 (117023258): muscarinic acetylcholine receptor M5 [K04133]
- ADRA1A (117037795): alpha-1A adrenergic receptor isoform X1 [K04135]
- ADRA1B (117017105): alpha-1B adrenergic receptor [K04136]
- ADRA1D (117016187): alpha-1D adrenergic receptor [K04137]
- ADRA2A (117036332): alpha-2A adrenergic receptor [K04138]
- ADRA2B (117019276): alpha-2B adrenergic receptor [K04139]
- ADRA2C (117021966): alpha-2C adrenergic receptor [K04140]
- ADRB1 (117035752): beta-1 adrenergic receptor [K04141]
- ADRB2 (117016786): beta-2 adrenergic receptor [K04142]
- DRD1 (117016476): D(1A) dopamine receptor [K04144]
- DRD2 (117031342): D(2) dopamine receptor isoform X1 [K04145]
- DRD3 (117037768): D(3) dopamine receptor isoform X1 [K04146]
- DRD4 (117030456): D(4) dopamine receptor isoform X1 [K04147]
- HRH1 (117036598): histamine H1 receptor [K04149]
- HRH2 (117016426): histamine H2 receptor [K04150]
- HRH3 (117015752): histamine H3 receptor [K04151]
- HTR1B (117020315): 5-hydroxytryptamine receptor 1B [K04153]
- HTR1E (117020360): 5-hydroxytryptamine receptor 1E [K04153]
- HTR1A (117024505): 5-hydroxytryptamine receptor 1A [K04153]
- HTR1D (117026579): 5-hydroxytryptamine receptor 1D [K04153]
- HTR1F (117038678): 5-hydroxytryptamine receptor 1F [K04153]
- HTR2A (117021040): 5-hydroxytryptamine receptor 2A [K04157]
- HTR2B (117025878): 5-hydroxytryptamine receptor 2B [K04157]
- HTR2C (117036590): LOW QUALITY PROTEIN: 5-hydroxytryptamine receptor 2C [K04157]
- HTR4 (117016453): 5-hydroxytryptamine receptor 4 [K04160]
- HTR5A (117018185): 5-hydroxytryptamine receptor 5A [K04161]
- 117026009: 5-hydroxytryptamine receptor 5 [K04161]
- HTR6 (117027278): 5-hydroxytryptamine receptor 6 [K04162]
- HTR7 (117035767): 5-hydroxytryptamine receptor 7 [K04163]
- MC3R (117016073): melanocortin receptor 3 [K04201]
- MC4R (117011811): LOW QUALITY PROTEIN: melanocortin receptor 4 [K04202]
- OPRD1 (117027759): delta-type opioid receptor [K04213]
- OPRK1 (117033580): kappa-type opioid receptor isoform X1 [K04214]
- OPRM1 (117015877): mu-type opioid receptor isoform X1 [K04215]
- OPRL1 (117015614): nociceptin receptor isoform X1 [K04216]
- TACR1 (117032657): substance-P receptor [K04222]
- TACR2 (117036228): substance-K receptor [K04223]
- TACR3 (117022381): neuromedin-K receptor [K04224]
- ADORA1 (117018518): adenosine receptor A1 isoform X1 [K04265]
- ADORA2A (117017888): adenosine receptor A2a [K04266]
- ADORA2B (117013484): adenosine receptor A2b [K04267]
- ADORA3 (117015139): adenosine receptor A3 isoform X1 [K04268]
- P2RY2 (117030481): P2Y purinoceptor 2 [K04269]
- P2RY1 (117038353): P2Y purinoceptor 1 [K04270]
- P2RY4 (117026511): P2Y purinoceptor 4 [K04271]
- P2RY6 (117029817): P2Y purinoceptor 6 isoform X1 [K04272]
- P2RY12 (117012252): P2Y purinoceptor 12 [K04298]
- P2RY14 (117012269): P2Y purinoceptor 14 [K04299]
- PRKACB (117027001): cAMP-dependent protein kinase catalytic subunit beta isoform X1 [K04345; EC 2.7.11.11]
- PRKACA (117037860): cAMP-dependent protein kinase catalytic subunit alpha [K04345; EC 2.7.11.11]
- GNG12 (117027381): guanine nucleotide-binding protein G(I)/G(S)/G(O) subunit gamma-12 [K04347]
- GNG14 (117038030): putative guanine nucleotide-binding protein G(I)/G(S)/G(O) subunit gamma-14 [K04347]
- GNAO1 (117034411): guanine nucleotide-binding protein G(o) subunit alpha isoform X1 [K04534]
- GNB1 (117026721): guanine nucleotide-binding protein G(I)/G(S)/G(T) subunit beta-1 [K04536]
- GNB2 (117025270): guanine nucleotide-binding protein G(I)/G(S)/G(T) subunit beta-2 [K04537]
- GNB4 (117014467): guanine nucleotide-binding protein subunit beta-4 [K04538]
- GNB5 (117023601): guanine nucleotide-binding protein subunit beta-5 [K04539]
- GNG3 (117030010): guanine nucleotide-binding protein G(I)/G(S)/G(O) subunit gamma-3 [K04540]
- GNG4 (117018688): guanine nucleotide-binding protein G(I)/G(S)/G(O) subunit gamma-4 [K04541]
- 117013994: guanine nucleotide-binding protein G(I)/G(S)/G(O) subunit gamma-5-like [K04542]
- GNG5 (117026503): guanine nucleotide-binding protein G(I)/G(S)/G(O) subunit gamma-5 [K04542]
- GNG7 (117037607): guanine nucleotide-binding protein G(I)/G(S)/G(O) subunit gamma-7 [K04543]
- GNG8 (117035136): guanine nucleotide-binding protein G(I)/G(S)/G(O) subunit gamma-8 [K04544]
- GNG10 (117032086): guanine nucleotide-binding protein G(I)/G(S)/G(O) subunit gamma-10 [K04545]
- GNG11 (117012111): guanine nucleotide-binding protein G(I)/G(S)/G(O) subunit gamma-11 [K04546]
- GNG13 (117019395): guanine nucleotide-binding protein G(I)/G(S)/G(O) subunit gamma-13 [K04547]
- GNGT1 (117012455): guanine nucleotide-binding protein G(T) subunit gamma-T1 [K04548]
- GNGT2 (117013107): guanine nucleotide-binding protein G(I)/G(S)/G(O) subunit gamma-T2 [K04549]
- GRM1 (117020443): metabotropic glutamate receptor 1 isoform X1 [K04603]
- GRM5 (117030808): metabotropic glutamate receptor 5 isoform X1 [K04604]
- GRM2 (117036546): metabotropic glutamate receptor 2 [K04605]
- GRM3 (117012514): metabotropic glutamate receptor 3 [K04606]
- GRM4 (117019399): metabotropic glutamate receptor 4 isoform X1 [K04607]
- GRM6 (117016662): metabotropic glutamate receptor 6 [K04608]
- GRM7 (117037320): metabotropic glutamate receptor 7 isoform X1 [K04609]
- GRM8 (117018342): metabotropic glutamate receptor 8 isoform X1 [K04610]
- GABBR1 (117020159): gamma-aminobutyric acid type B receptor subunit 1 [K04615]
- GABBR2 (117032281): gamma-aminobutyric acid type B receptor subunit 2 [K04615]
- GNAI1 (117012484): guanine nucleotide-binding protein G(i) subunit alpha-1 [K04630]
- GNAI3 (117014645): guanine nucleotide-binding protein G(i) subunit alpha [K04630]
- GNAI2 (117036905): guanine nucleotide-binding protein G(i) subunit alpha-2 [K04630]
- GNAS (117015705): guanine nucleotide-binding protein G(s) subunit alpha isoforms XLas isoform X1 [K04632]
- 117015708: neuroendocrine secretory protein 55 [K04632]
- GNAL (117038743): guanine nucleotide-binding protein G(olf) subunit alpha isoform X1 [K04633]
- GNAQ (117031869): guanine nucleotide-binding protein G(q) subunit alpha [K04634]
- GNA11 (117037515): guanine nucleotide-binding protein subunit alpha-11 [K04635]
- CHRNA3 (117018989): neuronal acetylcholine receptor subunit alpha-3 [K04805]
- CHRNA4 (117015692): neuronal acetylcholine receptor subunit alpha-4 [K04806]
- CHRNA6 (117021429): neuronal acetylcholine receptor subunit alpha-6 isoform X1 [K04808]
- 117018979: nicotinic acetylcholine receptor alpha-7 [K04809]
- CHRNB2 (117014568): neuronal acetylcholine receptor subunit beta-2 [K04813]
- CHRNB4 (117018902): neuronal acetylcholine receptor subunit beta-4 [K04815]
- HTR3B (117030536): LOW QUALITY PROTEIN: 5-hydroxytryptamine receptor 3B [K04819]
- SLC6A1 (117037089): solute carrier family 6 (neurotransmitter transporter, GABA) member 1 [K05034]
- SLC6A2 (117034338): solute carrier family 6 (neurotransmitter transporter, noradrenalin) member 2 [K05035]
- SLC6A3 (117024975): solute carrier family 6 (neurotransmitter transporter, dopamine) member 3 [K05036]
- SLC6A4 (117013881): solute carrier family 6 (neurotransmitter transporter, serotonin) member 4 [K05037]
- SLC6A9 (117027308): solute carrier family 6 (neurotransmitter transporter, glycine) member 5/9 [K05038]
- SLC6A5 (117029601): solute carrier family 6 (neurotransmitter transporter, glycine) member 5/9 [K05038]
- SLC6A11 (117036939): solute carrier family 6 (neurotransmitter transporter, GABA) member 11 [K05044]
- SLC6A12 (117029165): solute carrier family 6 (neurotransmitter transporter, betaine/GABA) member 12 [K05045]
- SLC6A13 (117029369): solute carrier family 6 (neurotransmitter transporter, GABA) member 13 [K05046]
- GABRA1 (117016911): gamma-aminobutyric acid receptor subunit alpha-1 [K05175]
- GABRA6 (117016920): gamma-aminobutyric acid receptor subunit alpha-6 [K05175]
- GABRA5 (117018735): gamma-aminobutyric acid receptor subunit alpha-5 isoform X1 [K05175]
- GABRA2 (117022643): gamma-aminobutyric acid receptor subunit alpha-2 isoform X1 [K05175]
- GABRA4 (117022658): gamma-aminobutyric acid receptor subunit alpha-4 isoform X1 [K05175]
- GABRA3 (117037793): gamma-aminobutyric acid receptor subunit alpha-3 isoform X2 [K05175]
- GABRB2 (117016777): gamma-aminobutyric acid receptor subunit beta-2 isoform X1 [K05181]
- GABRB3 (117018943): gamma-aminobutyric acid receptor subunit beta-3 [K05181]
- GABRB1 (117022503): gamma-aminobutyric acid receptor subunit beta-1 [K05181]
- GABRD (117027738): gamma-aminobutyric acid receptor subunit delta isoform X1 [K05184]
- GABRE (117021182): gamma-aminobutyric acid receptor subunit epsilon [K05185]
- GABRG2 (117016904): gamma-aminobutyric acid receptor subunit gamma-2 isoform X1 [K05186]
- GABRG3 (117018898): gamma-aminobutyric acid receptor subunit gamma-3 [K05186]
- GABRG1 (117021929): gamma-aminobutyric acid receptor subunit gamma-1 [K05186]
- GABRP (117017113): gamma-aminobutyric acid receptor subunit pi isoform X1 [K05189]
- GABRR3 (117013256): LOW QUALITY PROTEIN: gamma-aminobutyric acid receptor subunit rho-3 [K05190]
- GABRR2 (117020308): gamma-aminobutyric acid receptor subunit rho-2 [K05190]
- GABRR1 (117020359): gamma-aminobutyric acid receptor subunit rho-1 isoform X1 [K05190]
- GABRQ (117026639): gamma-aminobutyric acid receptor subunit theta [K05192]
- GLRA1 (117016762): glycine receptor subunit alpha-1 isoform X1 [K05193]
- GLRA3 (117038012): glycine receptor subunit alpha-3 isoform X1 [K05195]
- GLRB (117038380): glycine receptor subunit beta [K05196]
- GRIA1 (117016597): glutamate receptor 1 isoform X1 [K05197]
- GRIA2 (117037765): glutamate receptor 2 isoform X1 [K05198]
- GRIA3 (117025886): glutamate receptor 3 isoform X1 [K05199]
- GRIA4 (117030472): glutamate receptor 4 isoform X1 [K05200]
- GRIK1 (117011956): glutamate receptor ionotropic, kainate 1 isoform X1 [K05201]
- GRIK2 (117018662): glutamate receptor ionotropic, kainate 2 isoform X1 [K05202]
- GRIK3 (117027365): glutamate receptor ionotropic, kainate 3 isoform X1 [K05203]
- GRIK4 (117017867): glutamate receptor ionotropic, kainate 4 isoform X1 [K05204]
- GRIK5 (117035061): glutamate receptor ionotropic, kainate 5 isoform X1 [K05205]
- GRIN1 (117031907): glutamate receptor ionotropic, NMDA 1 isoform X1 [K05208]
- GRIN2A (117019640): glutamate receptor ionotropic, NMDA 2A [K05209]
- GRIN2B (117029473): glutamate receptor ionotropic, NMDA 2B [K05210]
- GRIN2C (117013780): glutamate receptor ionotropic, NMDA 2C isoform X1 [K05211]
- GRIN2D (117034330): glutamate receptor ionotropic, NMDA 2D [K05212]
- GRIN3A (117032504): glutamate receptor ionotropic, NMDA 3A [K05213]
- GRIN3B (117037567): glutamate receptor ionotropic, NMDA 3B [K05214]
- P2RX1 (117012973): P2X purinoceptor 1 isoform X1 [K05215]
- P2RX2 (117017541): P2X purinoceptor 2 isoform X1 [K05216]
- P2RX3 (117031100): P2X purinoceptor 3 [K05217]
- P2RX4 (117017318): P2X purinoceptor 4 [K05218]
- P2RX5 (117012972): P2X purinoceptor 5 isoform X1 [K05219]
- P2RX6 (117017397): P2X purinoceptor 6 isoform X1 [K05221]
- POMC (117033055): pro-opiomelanocortin [K05228]
- AGRP (117035288): agouti-related protein [K05231]
- TAC1 (117012339): protachykinin-1 isoform X1 [K05239]
- TAC3 (117028985): tachykinin-3 isoform X1 [K05240]
- TAC4 (117012721): tachykinin-4 isoform X1 [K05241]
- SLC1A1 (117032255): solute carrier family 1 (neuronal/epithelial high affinity glutamate transporter), member 1 [K05612]
- SLC1A2 (117031235): solute carrier family 1 (glial high affinity glutamate transporter), member 2 [K05613]
- SLC1A3 (117024827): excitatory amino acid transporter 1 [K05614]
- SLC1A6 (117038546): solute carrier family 1 (high affinity glutamate/aspartate transporter), member 6 [K05617]
- SLC1A7 (117027324): solute carrier family 1 (glutamate transporter), member 7 [K05618]
- DRD5 (117022660): D(1B) dopamine receptor [K05840]
- PLCB1 (117015870): 1-phosphatidylinositol 4,5-bisphosphate phosphodiesterase beta-1 isoform X1 [K05858; EC 3.1.4.11]
- PLCB4 (117015942): 1-phosphatidylinositol 4,5-bisphosphate phosphodiesterase beta-4 isoform X1 [K05858; EC 3.1.4.11]
- PLCB2 (117024110): 1-phosphatidylinositol 4,5-bisphosphate phosphodiesterase beta-2 [K05858; EC 3.1.4.11]
- PLCB3 (117030619): 1-phosphatidylinositol 4,5-bisphosphate phosphodiesterase beta-3 [K05858; EC 3.1.4.11]
- GNB3 (117028938): guanine nucleotide-binding protein G(I)/G(S)/G(T) subunit beta-3 [K07825]
- GNG2 (117023859): guanine nucleotide-binding protein G(I)/G(S)/G(O) subunit gamma-2 isoform X1 [K07826]
- ADCY1 (117012305): adenylate cyclase type 1 isoform X1 [K08041; EC 4.6.1.1]
- ADCY2 (117025090): adenylate cyclase type 2 [K08042; EC 4.6.1.1]
- ADCY3 (117032856): adenylate cyclase type 3 isoform X1 [K08043; EC 4.6.1.1]
- ADCY4 (117024169): adenylate cyclase type 4 isoform X1 [K08044; EC 4.6.1.1]
- ADCY5 (117031053): adenylate cyclase type 5 isoform X1 [K08045; EC 4.6.1.1]
- ADCY6 (117028303): adenylate cyclase type 6 [K08046; EC 4.6.1.1]
- ADCY7 (117034378): adenylate cyclase type 7 isoform X1 [K08047; EC 4.6.1.1]
- ADCY8 (117033942): adenylate cyclase type 8 isoform X1 [K08048; EC 4.6.1.1]
- ADCY9 (117019474): adenylate cyclase type 9 [K08049; EC 4.6.1.1]
- SLC18A2 (117036440): MFS transporter, DHA1 family, solute carrier family 18 (vesicular amine transporter), member A1/2 [K08155]
- SLC18A1 (117038047): MFS transporter, DHA1 family, solute carrier family 18 (vesicular amine transporter), member A1/2 [K08155]
- P2RY11 (117037689): P2Y purinoceptor 11 [K08387]
- P2RY13 (117012277): P2Y purinoceptor 13 [K08388]
- SLC17A8 (117028641): MFS transporter, ACS family, solute carrier family 17 (sodium-dependent inorganic phosphate cotransporter), member 6/7/8 [K12302]
- SLC17A6 (117029596): MFS transporter, ACS family, solute carrier family 17 (sodium-dependent inorganic phosphate cotransporter), member 6/7/8 [K12302]
- SLC17A7 (117035294): MFS transporter, ACS family, solute carrier family 17 (sodium-dependent inorganic phosphate cotransporter), member 6/7/8 [K12302]
- SLC17A9 (117016338): MFS transporter, ACS family, solute carrier family 17 (sodium-dependent inorganic phosphate cotransporter), member 9 [K12303]
- SLC5A7 (117020120): solute carrier family 5 (high affinity choline transporter), member 7 [K14387]
- SLC18A3 (117035799): MFS transporter, DHA1 family, solute carrier family 18 (vesicular acetylcholine transporter), member A3 [K14636]
- SLC32A1 (117016058): solute carrier family 32 (vesicular inhibitory amino acid transporter) [K15015]
- PDYN (117015702): proenkephalin-B [K15840]
- PENK (117033581): proenkephalin-A [K18832]
- PRKCB (117019414): protein kinase C beta type isoform X1 [K19662; EC 2.7.11.13]
- PRKCG (117035150): protein kinase C gamma type [K19663; EC 2.7.11.13]
- PNOC (117038043): prepronociceptin isoform X1 [K25696]
- OGFR (117015662): opioid growth factor receptor isoform X1 [K27951]
- OGFRL1 (117020203): opioid growth factor receptor-like protein 1 isoform X1 [K27951]
